ecModel_batch_curated (Yeast-Species-GEMs, ec_Kluyveromyces_marxianus_GEM): Selenocompound metabolism
Organism: Kluyveromyces marxianus
14 reactions and 15 genes.

1. methionyl-tRNA synthetase, EC 6.1.1.10
   ATP + L-methionine + tRNA(Met) → AMP + diphosphate + Met-tRNA(Met)  (mitochondrion)
   Genes: MSM1 [W0T9L1_KLUMD]

2. thioredoxin reductase (NADPH), EC 1.8.1.9
   H+ + NADPH + TRX1 disulphide → NADP(+) + TRX1  (cytoplasm)
   Genes: (TRR1 [YDR353W] and TRX2 [W0TE88_KLUMD]) or (TRR1 [YDR353W] and TRX1 [YLR043C]) or TRR1 [YDR353W]

3. sulfate adenylyltransferase (No1)
   ATP + H+ + sulphate + 1.1384e-05 prot_W0TFG9 → 5'-adenylyl sulfate + diphosphate  (cytoplasm)
   Genes: MET3 [W0TFG9_KLUMD]

4. thioredoxin reductase (NADPH) (arm)
   H+ + NADPH + TRX1 disulphide → pmet_r_1039  (mitochondrion)
   Genes: (TRX3 [W0T7A9_KLUMD] and TRR2 [W0T8A7_KLUMD]) or (TRX3 [W0T7A9_KLUMD] and GLR1 [W0T8K0_KLUMD])

5. thioredoxin reductase (NADPH) (No1)
   pmet_r_1039 [mitochondrion] + 8.3417e-06 prot_W0T7A9 [cytoplasm] + 8.3417e-06 prot_W0T8A7 [cytoplasm] → NADP(+) [mitochondrion] + TRX1 [mitochondrion]
   Genes: TRX3 [W0T7A9_KLUMD] and TRR2 [W0T8A7_KLUMD]

6. thioredoxin reductase (NADPH) (No2)
   3.0864e-07 prot_W0T8K0 [cytoplasm] + pmet_r_1039 [mitochondrion] + 3.0864e-07 prot_W0T7A9 [cytoplasm] → NADP(+) [mitochondrion] + TRX1 [mitochondrion]
   Genes: TRX3 [W0T7A9_KLUMD] and GLR1 [W0T8K0_KLUMD]

7. 5-methyltetrahydropteroyltriglutamate-homocysteine S-methyltransferase, EC 2.1.1.14
   5-methyltetrahydropteroyltri-L-glutamic acid + L-homocysteine → L-methionine + tetrahydropteroyltri-L-glutamic acid  (cytoplasm)
   Genes: MET6 [W0TKF9_KLUMD]

8. methionyl-tRNA synthetase, EC 6.1.1.10
   ATP + L-methionine + tRNA(Met) → AMP + diphosphate + Met-tRNA(Met)  (cytoplasm)
   Genes: MES1 [W0T3X2_KLUMD]

9. cystathionine b-lyase, EC 4.4.1.8
   H2O + L-cystathionine → ammonium + L-homocysteine + pyruvate  (cytoplasm)
   Genes: STR3 [W0T870_KLUMD]

10. methionine synthase, EC 2.1.1.14
   5-methyltetrahydrofolate + L-homocysteine → H+ + L-methionine + THF  (cytoplasm)
   Genes: MET6 [W0TKF9_KLUMD]

11. cystathionine g-lyase, EC 4.4.1.1
   H2O + L-cystathionine → 2-oxobutanoate + ammonium + L-cysteine  (cytoplasm)
   Genes: CYS3 [W0T5D8_KLUMD]

12. cystathionine gamma-synthase, EC 2.5.1.48
   L-cysteine + O-acetyl-L-homoserine → acetate + H+ + L-cystathionine  (cytoplasm)
   Genes: STR2 [YJR130C]

13. O-succinylhomoserine lyase (L-cysteine) (reversible), EC 4.4.1.1
   H+ + L-cystathionine + succinate → L-cysteine + O-succinyl-L-homoserine  (cytoplasm)
   Genes: YLL058W or YML082W [W0TEK2_KLUMD] or CYS3 [W0T5D8_KLUMD]

14. O-succinylhomoserine lyase (L-cysteine), EC 4.4.1.1
   L-cysteine + O-succinyl-L-homoserine → H+ + L-cystathionine + succinate  (cytoplasm)
   Genes: YLL058W or YML082W [W0TEK2_KLUMD] or CYS3 [W0T5D8_KLUMD]